NAD(+) biosynthesis in Desulfonema ishimotonii

Class: Cofactor biosynthesis. Proteins placed by automatic annotation (unreviewed entries).

Sub-pathway: nicotinate D-ribonucleotide from nicotinate
Step 1 of 1: nicotinate phosphoribosyltransferase (EC 6.3.4.21). Genes: pncB (DENIS_1748, A0A401FUZ7)
  5-phospho-alpha-D-ribose 1-diphosphate + nicotinate + ATP + H2O = nicotinate beta-D-ribonucleotide + ADP + phosphate + diphosphate [RHEA:36163]

Sub-pathway: nicotinate D-ribonucleotide from quinolinate
Step 1 of 1: nicotinate-nucleotide diphosphorylase (carboxylating) (EC 2.4.2.19). Genes: DENIS_4405 (A0A401G2L5)
  nicotinate beta-D-ribonucleotide + CO2 + diphosphate = quinolinate + 5-phospho-alpha-D-ribose 1-diphosphate + 2 H(+) [RHEA:12733]

Sub-pathway: deamido-NAD(+) from nicotinate D-ribonucleotide
Step 1 of 1: nicotinate-nucleotide adenylyltransferase (EC 2.7.7.18). Genes: nadD (DENIS_1745, A0A401FUZ2)
  nicotinate beta-D-ribonucleotide + ATP + H(+) = deamido-NAD(+) + diphosphate [RHEA:22860]

Sub-pathway: NAD(+) from deamido-NAD(+) (L-Gln route)
Step 1 of 1: NAD(+) synthase (glutamine-hydrolyzing) (EC 6.3.5.1). Genes: nadE (DENIS_4253, A0A401G207)
  deamido-NAD(+) + L-glutamine + ATP + H2O = L-glutamate + AMP + diphosphate + NAD(+) + H(+) [RHEA:24384]

Not placed at a step:
Other members. Genes: DENIS_1840 (A0A401FV89)
